Pantothenate/CoA biosynthesis in Snodgrassella alvi wkB2

Genome GCF_000600005.1 (Betaproteobacteria); 6 of 13 orthologous groups present.

- PanB, Ketopantoate hydroxymethyltransferase (COG0413; EC 2.1.2.11): SALWKB2_RS03750 (WP_025330348.1, 263 aa)
  (6R)-5,10-methylene-5,6,7,8-tetrahydrofolate + 3-methyl-2-oxobutanoate + H2O = 2-dehydropantoate + (6S)-5,6,7,8-tetrahydrofolate
- GadA, Aspartate 1-decarboxylase (COG0076; EC 4.1.1.11): SALWKB2_RS01385 (WP_025329908.1, 471 aa)
  L-aspartate + H(+) = beta-alanine + CO2
- PanC, Pantothenate synthetase (pantoate--beta-alanine ligase, AMP-forming) (COG0414; EC 6.3.2.1): SALWKB2_RS04485 (WP_025330485.1, 279 aa)
  (R)-pantoate + beta-alanine + ATP = (R)-pantothenate + AMP + diphosphate + H(+)
- CoaBC, Phosphopantothenoylcysteine synthetase (COG0452; EC 4.1.1.36;EC 6.3.2.5): SALWKB2_RS08200 (WP_025331192.1, 393 aa)
  N-[(R)-4-phosphopantothenoyl]-L-cysteine + H(+) = (R)-4'-phosphopantetheine + CO2; (R)-4'-phosphopantothenate + L-cysteine + CTP = N-[(R)-4-phosphopantothenoyl]-L-cysteine + CMP + diphosphate + H(+)
- CoaD, Phosphopantetheine adenylyltransferase (COG0669; EC 2.7.7.3): SALWKB2_RS03400 (WP_025330283.1, 171 aa)
  (R)-4'-phosphopantetheine + ATP + H(+) = 3'-dephospho-CoA + diphosphate
- CoaE, Dephospho-CoA kinase (COG0237; EC 2.7.1.24): SALWKB2_RS01110 (WP_025329861.1, 204 aa)
  3'-dephospho-CoA + ATP = ADP + CoA + H(+)
Not found in this genome: PanE (COG1893), PanD (COG0853), aPPS (COG1701), CoaA (COG1072), PanK (COG5146), PoK (COG1829), CAB4 (COG1019)
